Organism: Rugamonas aquatica. Proteins placed by automatic annotation (unreviewed entries).

Sub-pathway: GMP from XMP (L-Gln route)
Step 1 of 1: GMP synthase (glutamine-hydrolyzing) (EC 6.3.5.2). Genes: guaA (GEV02_00750, A0A6A7MU66)
  XMP + L-glutamine + ATP + H2O = GMP + L-glutamate + AMP + diphosphate + 2 H(+) [RHEA:11680]

Pathway: GMP biosynthesis (purine metabolism) in Rugamonas aquatica.
